DUMP biosynthesis in Komagataeibacter rhaeticus

Class: Pyrimidine metabolism. Proteins placed by automatic annotation (unreviewed entries).

Sub-pathway: dUMP from dCTP (dUTP route)
Step 1 of 2: dCTP deaminase (EC 3.5.4.13). Genes: dcd (GWK63_12355, A0A858JHW8)
  dCTP + H2O + H(+) = dUTP + NH4(+) [RHEA:22680]
Step 2 of 2: dUTP diphosphatase (EC 3.6.1.23). Genes: dut (GWK63_05075, A0A181C905)
  dUTP + H2O = dUMP + diphosphate + H(+) [RHEA:10248]
